Organism: Pseudoxanthomonas wuyuanensis. Proteins placed by automatic annotation (unreviewed entries).

Member: aldose 1-epimerase (EC 5.1.3.3). Genes: SAMN06296416_10231 (A0A286D205)
  alpha-D-glucose = beta-D-glucose [RHEA:10264]

Pathway: hexose metabolism (carbohydrate metabolism) in Pseudoxanthomonas wuyuanensis.
